Pathway: Nucleotide excision repair - Leptothrix cholodnii
KEGG pathway lch03420
Organism: Leptothrix cholodnii (Prokaryotes > Bacteria > Betaproteobacteria > Leptothrix)
Genes are placed on KEGG's reference pathway by orthology. The organism may not use every step.
Class: Genetic Information Processing > Replication and repair

Nucleotide excision repair (NER) is a mechanism to recognize and repair bulky DNA damage caused by compounds, environmental carcinogens, and exposure to UV-light. In humans hereditary defects in the NER pathway are linked to at least three diseases: xeroderma pigmentosum (XP), Cockayne syndrome (CS), and trichothiodystrophy (TTD). The repair of damaged DNA involves at least 30 polypeptides within two different sub-pathways of NER known as transcription-coupled repair (TCR-NER) and global genome repair (GGR-NER). TCR refers to the expedited repair of lesions located in the actively transcribed strand of genes by RNA polymerase II (RNAP II). In GGR-NER the first step of damage recognition involves XPC-hHR23B complex together with XPE complex (in prokaryotes, uvrAB complex). The following steps of GGR-NER and TCR-NER are similar.

## Genes
  Lcho_2006: transcription-repair coupling factor [K03723; EC 5.6.2.4]
  Lcho_0303: excinuclease ABC,
  Lcho_4192: excinuclease ABC,
  Lcho_1050: excinuclease ABC, [K03702]
  Lcho_1932: excinuclease ABC, [K03703]
